Organism: Azohydromonas caseinilytica. Proteins placed by automatic annotation (unreviewed entries).

Member: enoyl-[acyl-carrier-protein] reductase (NADH) (EC 1.3.1.9). Genes: fabI (HHL10_20905, A0A848FF21), fabI (HHL10_25820, A0A848FGK6)
  a 2,3-saturated acyl-[ACP] + NAD(+) = a (2E)-enoyl-[ACP] + NADH + H(+) [RHEA:10240]
Member: beta-ketoacyl-[acyl-carrier-protein] synthase III (EC 2.3.1.180). Genes: fabH (HHL10_08735, A0A848FAR7)
  malonyl-[ACP] + acetyl-CoA + H(+) = 3-oxobutanoyl-[ACP] + CO2 + CoA [RHEA:12080]
Member: 3-oxoacyl-[acyl-carrier-protein] reductase (EC 1.1.1.100). Genes: fabG (HHL10_08725, A0A848F9A5)
  a (3R)-hydroxyacyl-[ACP] + NADP(+) = a 3-oxoacyl-[ACP] + NADPH + H(+) [RHEA:17397]
Member: beta-ketoacyl-[acyl-carrier-protein] synthase I (EC 2.3.1.41); beta-ketoacyl-[acyl-carrier-protein] synthase II (EC 2.3.1.179). Genes: fabF (HHL10_08715, A0A848F4S1)
  a fatty acyl-[ACP] + malonyl-[ACP] + H(+) = a 3-oxoacyl-[ACP] + holo-[ACP] + CO2 [RHEA:22836]
  (9Z)-hexadecenoyl-[ACP] + malonyl-[ACP] + H(+) = 3-oxo-(11Z)-octadecenoyl-[ACP] + holo-[ACP] + CO2 [RHEA:55040]
Other members. Genes: acpP (HHL10_08720, A0A848F7B7), HHL10_09275 (A0A848F9N1)

Pathway: fatty acid biosynthesis (lipid metabolism) in Azohydromonas caseinilytica.
